Organism: Oryza sativa Kitaake
Source: MapMan bin assignment (PLAZA 5.0)

Genes assigned to this bin (4):
OsKitaake01g291800, OsKitaake01g465600, OsKitaake03g018900, OsKitaake05g140500

MapMan bin: Protein homeostasis > protein quality control > ribosome-associated chaperone activities > NAC chaperone heterodimer > subunit alpha
Identifier: 19.1.2.1.1
Parent bin: Protein homeostasis > protein quality control > ribosome-associated chaperone activities > NAC chaperone heterodimer
